Pathway: Mismatch repair - Pseudomonas cichorii
KEGG pathway pci03430
Organism: Pseudomonas cichorii (Prokaryotes > Bacteria > other Gammaproteobacteria > Pseudomonas)
Genes are placed on KEGG's reference pathway by orthology. The organism may not use every step.
Only part of this genome's gene assignments is listed here.
Class: Genetic Information Processing > Replication and repair

DNA mismatch repair (MMR) is a highly conserved biological pathway that plays a key role in maintaining genomic stability. MMR corrects DNA mismatches generated during DNA replication, thereby preventing mutations from becoming permanent in dividing cells. MMR also suppresses homologous recombination and was recently shown to play a role in DNA damage signaling. Defects in MMR are associated with genome-wide instability, predisposition to certain types of cancer including HNPCC, resistance to certain chemotherapeutic agents, and abnormalities in meiosis and sterility in mammalian systems. The Escherichia coli MMR pathway has been extensively studied and is well characterized. In E. coli, the mismatch-activated MutS-MutL-ATP complex licenses MutH to incise the nearest unmethylated GATC sequence. UvrD and an exonuclease generate a gap. This gap is filled by pol III and DNA ligase. The GATC sites are then methylated by Dam. Several human MMR proteins have been identified based on their homology to E. coli MMR proteins. These include human homologs of MutS and MutL. Although E. coli MutS and MutL proteins are homodimers, human MutS and MutL homologs are heterodimers. The role of hemimethylated dGATC sites as a signal for strand discrimination is not conserved from E. coli to human. Human MMR is presumed to be nick-directed in vivo, and is thought to discriminate daughter and template strands using a strand-specific nick.

Genes:
- PCH70_12630: DNA polymerase III alpha subunit [K02337; EC 2.7.7.7]
- PCH70_00050: DNA polymerase III beta subunit [K02338; EC 2.7.7.7]
- PCH70_10390: DNA polymerase III subunit chi [K02339; EC 2.7.7.7]
- PCH70_15710: DNA polymerase III subunit epsilon [K02342; EC 2.7.7.7]
- PCH70_47530: exonuclease [K02342; EC 2.7.7.7]
- PCH70_45120: exodeoxyribonuclease VII, small subunit [K03602; EC 3.1.11.6]
- PCH70_51250: DNA-dependent helicase II [K03657; EC 5.6.2.4]
